One subsystem of 293424.21 (emmamglass/bacterialvaginosis_interactions), a genome-scale metabolic model of uncultured Gardnerella sp.: 69 reactions.
The model file names no subsystems; reactions are grouped by the subsystem or pathway that their identifiers have in BiGG, VMH, KEGG or MetaCyc, so a group may be only a fragment of its pathway.

1. Nitrite Reductase, EC 1.7.2.2
   H+ [extracellular] + Nitrite [extracellular] + 3 methymenaquinol 7 [extracellular] <-> 3 methylmenaquinone 7 [cytosol] + 2 H2O [cytosol] + NH3 [cytosol]

2. Fe (III) Reductase (methylmenaquinone 7: 2H per 2 e-)
   2 fe3 [extracellular] + methymenaquinol 7 [extracellular] <-> 2 H+ [cytosol] + 2 Fe2+ [cytosol] + methylmenaquinone 7 [cytosol]

3. Co(III) Reductase: S. oneidensis
   methymenaquinol 7 [extracellular] + 2 Co3+ [extracellular] <-> 2 H+ [cytosol] + 2 Co2+ [cytosol] + methylmenaquinone 7 [cytosol]

4. cobalt (Co+2) transport via diffusion (extracellular to periplasm)
   Co2+ [extracellular] <-> Co2+ [cytosol]

5. Mitochondrial thiamine pyrophosphate carrier 1
   TPP [extracellular] <-> TPP [cytosol]

6. L-cystine transport via ABC system, EC 3.A.1.3.-
   L-Cystine [extracellular] + H2O [extracellular] + ATP [cytosol] -> ADP [cytosol] + Phosphate [cytosol] + H+ [cytosol] + L-Cystine [cytosol]

7. catechol transport via diffusion (extracellular to periplasm)
   Catechol [extracellular] <-> Catechol [cytosol]

8. prephenate transport
   Prephenate [extracellular] <-> Prephenate [cytosol]

9. Trans-Rxnbwi-115486.Ce.Maizeexp.D-Ala-D-Ala_D-Ala-D-Ala
   Ala-Ala [extracellular] <-> Ala-Ala [cytosol]

10. sphinganine 1-phosphate endoplasmic reticular transport
   Sphinganine 1-phosphate [extracellular] <-> Sphinganine 1-phosphate [cytosol]

11. Dihydropteroate mitochondrial transport via diffusion
   Dihydropteroate [extracellular] <-> Dihydropteroate [cytosol]

12. all-trans-Octaprenyl diphosphate
   Farnesylfarnesylgeraniol [extracellular] <-> Farnesylfarnesylgeraniol [cytosol]

13. 3-Methyl-2-oxopentanoate transport, diffusion, mitochondrial
   3MOP [extracellular] <-> 3MOP [cytosol]

14. fatty acid peroxisomal transport
   tetracosanoate [extracellular] <-> tetracosanoate [cytosol]

15. manganese transport in via permease (no H+)
   Mn2+ [extracellular] <-> Mn2+ [cytosol]

16. hydroxymethyldihydropterin transport
   6-hydroxymethyl dihydropterin [extracellular] <-> 6-hydroxymethyl dihydropterin [cytosol]

17. Octanoate transport via diffusion (extracellular to periplasm)
   octanoate [extracellular] <-> octanoate [cytosol]

18. LalaDgluMdapDala (pentapeptide) transport via diffusion (extracellular to periplasm)
   L-alanine-D-glutamate-meso-2,6-diaminoheptanedioate-D-alanine [extracellular] <-> L-alanine-D-glutamate-meso-2,6-diaminoheptanedioate-D-alanine [cytosol]

19. calcium (Ca+2) transport via diffusion (extracellular to periplasm)
   Ca2+ [extracellular] <-> Ca2+ [cytosol]

20. TRANS-RXN0-480.cp
   Selenocysteine [extracellular] <-> Selenocysteine [cytosol]

21. JM_Cre_733
   Oxaloacetate [extracellular] + H+ [extracellular] + Citrate [extracellular] <-> Citrate [cytosol] + Oxaloacetate [cytosol] + H+ [cytosol]

22. malate/oxaloacetate shuttle
   Oxaloacetate [extracellular] + L-Malate [extracellular] <-> Oxaloacetate [cytosol] + L-Malate [cytosol]

23. Intracellular_FADH2_transport
   FADH2 [extracellular] <-> FADH2 [cytosol]

24. dAMP transport via diffusion (extracellular to periplasm)
   dAMP [extracellular] <-> dAMP [cytosol]

25. Light_rxn_1
   2 NADPH [cytosol] + O2 [cytosol] + 14 H+ [cytosol] -> 2 H2O [extracellular] + 2 NADP [cytosol] + 12 H+ [extracellular]

26. T4HCINNM transport via diffusion (extracellular to periplasm)
   4-Coumarate [extracellular] <-> 4-Coumarate [cytosol]

27. ATP phosphohydrolase (polar-amino-acid-importing)
   LL-2,6-Diaminopimelate [extracellular] + H2O [cytosol] + ATP [cytosol] -> ADP [cytosol] + Phosphate [cytosol] + H+ [cytosol] + LL-2,6-Diaminopimelate [cytosol]

28. Dipeptide transport (ala-gln)
   L-ala-L-gln [extracellular] <-> L-ala-L-gln [cytosol]

29. Nitrate reductase (Menaquinol-8) (periplasm)
   Menaquinol 8 [extracellular] + H+ [extracellular] + Nitrate [extracellular] -> Menaquinone 8 [cytosol] + H2O [cytosol] + Nitrite [cytosol]

30. Trithionate Reductase
   Trithionate [extracellular] + Menaquinol 8 [extracellular] <-> Sulfite [cytosol] + H2S2O3 [cytosol] + Menaquinone 8 [cytosol]

31. Trithionate Reductase
   Ubiquinol-8 [extracellular] + Trithionate [extracellular] <-> Sulfite [cytosol] + H2S2O3 [cytosol] + Ubiquinone-8 [cytosol]

32. 4-hydroxy-2-oxoglutarate peroxisomal transport via diffusion
   4-Hydroxy-2-oxoglutarate [extracellular] <-> 4-Hydroxy-2-oxoglutarate [cytosol]

33. Trans-Rxnbwi-115630.Cg.Maizeexp.Udp-N-Acetyl-D-Glucosamine_Udp-N-Acetyl-D-Glucosamine
   UDP-N-acetylglucosamine [extracellular] <-> UDP-N-acetylglucosamine [cytosol]

34. Trans-Rxnavi-26524.Ce.Brachyexp.Cpd-8065_Cpd-8065
   H+ [extracellular] + Verbascose [extracellular] <-> Verbascose [cytosol] + H+ [cytosol]

35. farnesyl diphosphate transport (mitochondrial)
   Farnesyldiphosphate [extracellular] <-> Farnesyldiphosphate [cytosol]

36. TRANS-RXN0-479.cp
   Selenite [extracellular] + H2O [extracellular] + ATP [cytosol] <-> ADP [cytosol] + Phosphate [cytosol] + H+ [cytosol] + Selenite [cytosol]

37. magnesium transport in/out via permease (no H+), EC 1.A.35.-.-
   Mg [extracellular] <-> Mg [cytosol]

38. 5-Methyltetrahydrofolate mitochondrial transport via diffusion
   5-Methyltetrahydrofolate [extracellular] <-> 5-Methyltetrahydrofolate [cytosol]

39. Dipeptide transport (ala-leu)
   L-ala-L-leu [extracellular] <-> L-ala-L-leu [cytosol]

40. Chloride/Proton Antiport
   2 Cl- [extracellular] + H+ [extracellular] <-> H+ [cytosol] + 2 Cl- [cytosol]

41. Dipeptide transport (met-ala)
   L-met-L-ala [extracellular] <-> L-met-L-ala [cytosol]

42. sulfate transport via sodium symport
   Sulfate [extracellular] + 2 Na+ [extracellular] <-> 2 Na+ [cytosol] + Sulfate [cytosol]

43. Transport of dethiobiotin, mitochondrial
   Dethiobiotin [extracellular] <-> Dethiobiotin [cytosol]

44. fatty acid peroxisomal transport via ABC system
   Tetradecenoyl-CoA [extracellular] + H2O [extracellular] + ATP [cytosol] <-> ADP [cytosol] + Phosphate [cytosol] + H+ [cytosol] + Tetradecenoyl-CoA [cytosol]

45. 3-methyl-2-oxobutanoate transport, diffusion
   3-Methyl-2-oxobutanoate [extracellular] <-> 3-Methyl-2-oxobutanoate [cytosol]

46. L-cystine transport
   (2R)-2-azaniumyl-4-{[(2R)-2-azaniumyl-2-carboxylatoethyl]sulfanyl}butanoate [extracellular] <-> (2R)-2-azaniumyl-4-{[(2R)-2-azaniumyl-2-carboxylatoethyl]sulfanyl}butanoate [cytosol]

47. squalene endoplamic reticular transport
   Supraene [extracellular] <-> Supraene [cytosol]

48. L-Prolinylglycine transport via diffusion (extracellular to periplasm)
   L-Prolinylglycine [extracellular] <-> L-Prolinylglycine [cytosol]

49. Nitrite reductase (Ubiquinol-8)
   H+ [extracellular] + Nitrite [extracellular] + 3 Ubiquinol-8 [extracellular] -> 2 H2O [cytosol] + NH3 [cytosol] + 3 Ubiquinone-8 [cytosol]

50. Dipeptide transport (ala-his)
   L-ala-L-his [extracellular] <-> L-ala-L-his [cytosol]

51. Cotransport of L-methionine and H+
   2 L-Methionine [extracellular] + 2 H+ [extracellular] <-> 2 L-Methionine [cytosol] + 2 H+ [cytosol]

52. Cotransport of L-leucine and H+
   2 H+ [extracellular] + 2 L-Leucine [extracellular] <-> 2 H+ [cytosol] + 2 L-Leucine [cytosol]

53. Trans-Rxnbwi-115637.Ce.Maizeexp.Trp_Trp, EC 2.A.3.1.-
   L-Tryptophan [extracellular] + H+ [extracellular] <-> L-Tryptophan [cytosol] + H+ [cytosol]

54. aspartate-glutamate peroxisomal shuttle
   L-Glutamate [extracellular] + L-Aspartate [extracellular] <-> L-Glutamate [cytosol] + L-Aspartate [cytosol]

55. -
   L-Glutamate [extracellular] + L-Proline [extracellular] <-> L-Glutamate [cytosol] + L-Proline [cytosol]

56. D-Glucose Transport Via Pep:Pyr Pts
   D-Glucose [extracellular] + Phosphoenolpyruvate [cytosol] -> Pyruvate [cytosol] + D-glucose-6-phosphate [cytosol]

57. Trans-Rxnbwi-115637.Ce.Maizeexp.Ile_Ile
   H+ [extracellular] + L-Isoleucine [extracellular] <-> H+ [cytosol] + L-Isoleucine [cytosol]

58. Cotransport of L-serine and H+
   2 L-Serine [extracellular] + 2 H+ [extracellular] <-> 2 L-Serine [cytosol] + 2 H+ [cytosol]

59. Trans-Rxnbwi-115637.Ce.Maizeexp.Asn_Asn
   H+ [extracellular] + L-Asparagine [extracellular] <-> H+ [cytosol] + L-Asparagine [cytosol]

60. Cotransport of L-phenylalanine and H+
   2 L-Phenylalanine [extracellular] + 2 H+ [extracellular] <-> 2 L-Phenylalanine [cytosol] + 2 H+ [cytosol]

61. Trans-Rxnbwi-115637.Ce.Maizeexp.Tyr_Tyr, EC 2.A.3.1.-
   L-Tyrosine [extracellular] + H+ [extracellular] <-> H+ [cytosol] + L-Tyrosine [cytosol]

62. Trans-Rxnbwi-115637.Ce.Maizeexp.Thr_Thr
   H+ [extracellular] + L-Threonine [extracellular] <-> H+ [cytosol] + L-Threonine [cytosol]

63. Cotransport of L-glycine and H+
   2 Glycine [extracellular] + 2 H+ [extracellular] <-> 2 Glycine [cytosol] + 2 H+ [cytosol]

64. Cotransport of L-alanine and H+
   2 L-Alanine [extracellular] + 2 H+ [extracellular] <-> 2 L-Alanine [cytosol] + 2 H+ [cytosol]

65. Cotransport of L-cysteine and H+
   2 H+ [extracellular] + 2 L-Cysteine [extracellular] <-> 2 H+ [cytosol] + 2 L-Cysteine [cytosol]

66. sodium independent glutamine/arginine exchange
   L-Arginine [extracellular] + L-Glutamine [extracellular] <-> L-Arginine [cytosol] + L-Glutamine [cytosol]

67. Cotransport of L-histidine and H+
   2 H+ [extracellular] + 2 L-Histidine [extracellular] <-> 2 H+ [cytosol] + 2 L-Histidine [cytosol]

68. Trans-Rxnbwi-115637.Ce.Maizeexp.Val_Val
   H+ [extracellular] + L-Valine [extracellular] <-> H+ [cytosol] + L-Valine [cytosol]

69. L-Lysine Transport Out Via Proton Antiport Reversible
   L-Lysine [extracellular] + H+ [extracellular] <-> L-Lysine [cytosol] + H+ [cytosol]

Subsystem: Transport